Organism: Promerops cafer. Proteins placed by automatic annotation (unreviewed entries).

Other members. Genes: Phka2_1 (PROCAF_R14990, A0A7K6X6V8), Phka2_0 (PROCAF_R10753, A0A7K6X6Z8), Phka1 (PROCAF_R08546, A0A7K6XA00), Phkb (PROCAF_R05610, A0A7K6XZI4), Phka2_2 (PROCAF_R15331, A0A7K6Y6V8)

Pathway: glycogen metabolism (glycan biosynthesis) in Promerops cafer.
